Trehalose biosynthesis I

Organism: Oryza brachyantha
Source: Plant Reactome R-OBR-1119516; GO: trehalose biosynthetic process (GO:0005992)

Inferred computationally, by protein orthology, from the curated rice pathway; names of forms and residue numbers follow that pathway's proteins.

Part of: Carbohydrate metabolism

Steps:

Reaction 1: alpha,alpha-trehalose-phosphate synthase (UDP-forming)
Equation: G6P + UDP-Glc -> UDP + αα-T6P + H+
Compartment: cytosol
Catalyst: alpha,alpha-trehalose-phosphate synthase (UDP-forming), alpha,alpha-trehalose-phosphate synthase (UDP-forming) activity (EC 2.4.1.15)
Where:
  G6P = alpha-D-glucose 6-phosphate(2-)
  UDP-Glc = UDP-alpha-D-glucose(2-)
  αα-T6P = alpha,alpha-trehalose 6-phosphate
  alpha,alpha-trehalose-phosphate synthase (UDP-forming) = any of OB03G19150, OB09G16090, OB05G30510, LOC102702964, LOC102719557

Participating genes (5): LOC102702964, LOC102719557, OB03G19150, OB05G30510, OB09G16090